3-deoxy-D-manno-octulosonate biosynthesis in Oleiagrimonas soli

Class: Carbohydrate biosynthesis. Proteins placed by automatic annotation (unreviewed entries).

Sub-pathway: 3-deoxy-D-manno-octulosonate from D-ribulose 5-phosphate
Step 2 of 3: 3-deoxy-8-phosphooctulonate synthase (EC 2.5.1.55). Genes: kdsA (LF63_0109310, A0A099CX22)
  D-arabinose 5-phosphate + phosphoenolpyruvate + H2O = 3-deoxy-alpha-D-manno-2-octulosonate-8-phosphate + phosphate [RHEA:14053]
